AGORA2 Providencia rettgeri Dmel1: Bile acid metabolism
Organism: Providencia rettgeri Dmel1
4 reactions and 2 genes.
Reactions are grouped by the subsystem they have in other AGORA2 strains.

1. 7alpha,12alpha-dihydroxy-3-oxochol-4-enoate hydro-lyase
   7alpha,12alpha-Dihydroxy-3-oxochol-4-enoate <-> H2O + 12alpha-Hydroxy-3-oxochola-4,6-dienoate  (cytoplasm)
   Genes: eno

2. Glycodeoxycholate hydrolysis by bile salt hydrolase (EC 3.5.1.24), periplasmatic
   Glycodeoxycholic Acid + H2O -> deoxycholic acid + Glycine + H+  (periplasm)

3. rxn03289
   3alpha,7alpha,12alpha,24-Tetrahydroxy-5beta-cholestanoyl-CoA + NAD+ <-> 3alpha,7alpha,12alpha-trihydroxy-24-oxo-5beta-cholestan-26-oyl-CoA(4-) + H+ + NADH  (cytoplasm)
   Genes: WP_004266151.1

4. Taurodeoxycholate hydrolysis by bile salt hydrolase (EC 3.5.1.24), periplasmatic
   H2O + Taurodeoxycholic acid -> deoxycholic acid + Taurine  (periplasm)

Genes: eno, WP_004266151.1